Molybdopterin biosynthesis in Candidatus Xiphinematobacter

Genome GCA_016766615.1 (Verrucomicrobiota); 1 of 12 orthologous groups present.

- MoaD, Molybdopterin synthase sulfur carrier subunit MoaD (COG1977; EC 2.8.1.12): JMM75_01785 (QQY07964.1, 91 aa)
  2 [molybdopterin-synthase sulfur-carrier protein]-C-terminal-Gly-aminoethanethioate + cyclic pyranopterin phosphate + H2O = molybdopterin + 2 [molybdopterin-synthase sulfur-carrier protein]-C-terminal Gly-Gly + 2 H(+)
Not found in this genome: ModA (COG0725), ModB (COG4149), ModC (COG4148), MoaA (COG2896), MoaC (COG0315), MoaE (COG0314), MobA (COG0746), MobB (COG1763), ThiF (COG0476), MoeA (COG0303), MoaB (COG0521)
